7,8-dihydroneopterin triphosphate biosynthesis in Mucor ambiguus

Class: Cofactor biosynthesis. Proteins placed by automatic annotation (unreviewed entries).

Other members. Genes: MAM1_0255d08792 (A0A0C9N056)
